Pyridoxine 5'-phosphate biosynthesis in Cruoricaptor ignavus

Class: Cofactor biosynthesis. Proteins placed by automatic annotation (unreviewed entries).

Sub-pathway: pyridoxine 5'-phosphate from D-erythrose 4-phosphate
Step 3 of 5: phosphoserine transaminase (EC 2.6.1.52). Genes: serC (SAMN05443429_102172, A0A1M6BZH6)
  O-phospho-L-serine + 2-oxoglutarate = 3-phosphooxypyruvate + L-glutamate [RHEA:14329]
  4-(phosphooxy)-L-threonine + 2-oxoglutarate = (R)-3-hydroxy-2-oxo-4-phosphooxybutanoate + L-glutamate [RHEA:16573]
Step 5 of 5: pyridoxine 5'-phosphate synthase (EC 2.6.99.2). Genes: pdxJ (SAMN05443429_10632, A0A1M6EY52)
  3-amino-2-oxopropyl phosphate + 1-deoxy-D-xylulose 5-phosphate = pyridoxine 5'-phosphate + phosphate + 2 H2O + H(+) [RHEA:15265]
